One subsystem of 16bestgem Ascophyllum nodosum MALE, a genome-scale metabolic model of Ascophyllum nodosum: 4 reactions and 61 genes.

1. hydrogen-peroxide:hydrogen-peroxide oxidoreductase
   2 hydrogen peroxide -> 2 H2O + dioxygen  (cytosol)
   Genes: (A_nodosum_M_contig1887_19_6) or (A_nodosum_M_contig712_14_1 and A_nodosum_M_contig154_24_1) or (A_nodosum_M_contig154_24_1) or (A_nodosum_M_contig1260_1_1 and A_nodosum_M_contig2240_1_2 and A_nodosum_M_contig5022_5_2 and A_nodosum_M_contig1260_7_1 and A_nodosum_M_contig336_6_2 and A_nodosum_M_contig37_30_2 and A_nodosum_M_contig2762_1_1 and A_nodosum_M_contig336_20_1 and A_nodosum_M_contig336_11_4 and A_nodosum_M_contig2762_2_1 and A_nodosum_M_contig6034_1_1 and A_nodosum_M_contig1260_2_1 and A_nodosum_M_contig5022_1_2 and A_nodosum_M_contig418_1_1 and A_nodosum_M_contig2240_3_1) or (A_nodosum_M_contig1883_1_1) or (A_nodosum_M_contig219_19_1) or (A_nodosum_M_contig712_14_1) or (A_nodosum_M_contig77_9_3) or (A_nodosum_M_contig1260_1_1 and A_nodosum_M_contig2240_1_2 and A_nodosum_M_contig5022_5_2 and A_nodosum_M_contig1260_7_1 and A_nodosum_M_contig336_6_2 and A_nodosum_M_contig2762_1_1 and A_nodosum_M_contig37_30_2 and A_nodosum_M_contig336_20_1 and A_nodosum_M_contig2240_3_1 and A_nodosum_M_contig336_11_4 and A_nodosum_M_contig2762_2_1 and A_nodosum_M_contig6034_1_1 and A_nodosum_M_contig1260_2_1 and A_nodosum_M_contig5022_1_2 and A_nodosum_M_contig418_1_1 and A_nodosum_M_contig1883_1_1) or (A_nodosum_M_contig6034_1_1) or (A_nodosum_M_contig418_1_1) or (A_nodosum_M_contig1260_7_1) or (A_nodosum_M_contig336_11_4) or (A_nodosum_M_contig37_30_2) or (A_nodosum_M_contig336_6_2 and A_nodosum_M_contig336_20_1) or (A_nodosum_M_contig1260_1_1 and A_nodosum_M_contig1260_2_1) or (A_nodosum_M_contig2240_1_2 and A_nodosum_M_contig5022_5_2 and A_nodosum_M_contig2762_1_1 and A_nodosum_M_contig2762_2_1 and A_nodosum_M_contig5022_1_2 and A_nodosum_M_contig2240_3_1)

2. Glutathione:hydrogen-peroxide oxidoreductase
   2 glutathione + hydrogen peroxide -> glutathione disulfide + 2 H2O  (cytosol)
   Genes: (A_nodosum_M_contig301_47_1) or (A_nodosum_M_contig2443_2_1 and A_nodosum_M_contig197_44_1) or (A_nodosum_M_contig1_38_5) or (A_nodosum_M_contig810_14_1) or (A_nodosum_M_contig246_25_1) or (A_nodosum_M_contig1175_23_1) or (A_nodosum_M_contig2443_8_1 and A_nodosum_M_contig197_44_1 and A_nodosum_M_contig2443_2_1 and A_nodosum_M_contig2025_2_1 and A_nodosum_M_contig197_43_1) or (A_nodosum_M_contig197_44_1) or (A_nodosum_M_contig50_50_1) or (A_nodosum_M_contig2443_8_1 and A_nodosum_M_contig2025_2_1 and A_nodosum_M_contig197_43_1) or (A_nodosum_M_contig193_23_2) or (A_nodosum_M_contig224_3_1) or (A_nodosum_M_contig2443_2_1) or (A_nodosum_M_contig8_70_5) or (A_nodosum_M_contig142_1_1) or (A_nodosum_M_contig8346_1_1 and A_nodosum_M_contig2495_14_1 and A_nodosum_M_contig10484_1_1 and A_nodosum_M_contig2798_2_2) or (A_nodosum_M_contig218_38_1 and A_nodosum_M_contig191_2_1 and A_nodosum_M_contig191_8_2) or (A_nodosum_M_contig71_52_1 and A_nodosum_M_contig71_61_1 and A_nodosum_M_contig23_114_2 and A_nodosum_M_contig71_69_1 and A_nodosum_M_contig71_7_1 and A_nodosum_M_contig71_1_1) or (A_nodosum_M_contig1096_23_1) or (A_nodosum_M_contig1_36_1)

3. Fenton reaction
   hydrogen peroxide + Fe2+ -> hydroxyl radical + OH- + Fe3+  (cytosol)

4. Superoxide:superoxide oxidoreductase
   2 superoxide + 2 H+ -> hydrogen peroxide + dioxygen  (cytosol)
   Genes: (A_nodosum_M_contig280_32_1) or (A_nodosum_M_contig1657_9_1) or (A_nodosum_M_contig93_61_1 and A_nodosum_M_contig93_66_1 and A_nodosum_M_contig1051_9_1 and A_nodosum_M_contig93_3_2) or (A_nodosum_M_contig93_61_1 and A_nodosum_M_contig93_66_1 and A_nodosum_M_contig93_3_2) or (A_nodosum_M_contig793_25_1) or (A_nodosum_M_contig441_12_2) or (A_nodosum_M_contig54_9_1) or (A_nodosum_M_contig1051_9_1) or (A_nodosum_M_contig409_21_1) or (A_nodosum_M_contig93_3_2) or (A_nodosum_M_contig93_66_1) or (A_nodosum_M_contig93_61_1)

Genes: A_nodosum_M_contig1887_19_6, A_nodosum_M_contig712_14_1, A_nodosum_M_contig154_24_1, A_nodosum_M_contig1260_1_1, A_nodosum_M_contig2240_1_2, A_nodosum_M_contig5022_5_2, A_nodosum_M_contig1260_7_1, A_nodosum_M_contig336_6_2, A_nodosum_M_contig37_30_2, A_nodosum_M_contig2762_1_1, A_nodosum_M_contig336_20_1, A_nodosum_M_contig336_11_4, A_nodosum_M_contig2762_2_1, A_nodosum_M_contig6034_1_1, A_nodosum_M_contig1260_2_1, A_nodosum_M_contig5022_1_2, A_nodosum_M_contig418_1_1, A_nodosum_M_contig2240_3_1, A_nodosum_M_contig1883_1_1, A_nodosum_M_contig219_19_1, A_nodosum_M_contig77_9_3, A_nodosum_M_contig301_47_1, A_nodosum_M_contig2443_2_1, A_nodosum_M_contig197_44_1, A_nodosum_M_contig1_38_5, A_nodosum_M_contig810_14_1, A_nodosum_M_contig246_25_1, A_nodosum_M_contig1175_23_1, A_nodosum_M_contig2443_8_1, A_nodosum_M_contig2025_2_1, A_nodosum_M_contig197_43_1, A_nodosum_M_contig50_50_1, A_nodosum_M_contig193_23_2, A_nodosum_M_contig224_3_1, A_nodosum_M_contig8_70_5, A_nodosum_M_contig142_1_1, A_nodosum_M_contig8346_1_1, A_nodosum_M_contig2495_14_1, A_nodosum_M_contig10484_1_1, A_nodosum_M_contig2798_2_2, A_nodosum_M_contig218_38_1, A_nodosum_M_contig191_2_1, A_nodosum_M_contig191_8_2, A_nodosum_M_contig71_52_1, A_nodosum_M_contig71_61_1, A_nodosum_M_contig23_114_2, A_nodosum_M_contig71_69_1, A_nodosum_M_contig71_7_1, A_nodosum_M_contig71_1_1, A_nodosum_M_contig1096_23_1, A_nodosum_M_contig1_36_1, A_nodosum_M_contig280_32_1, A_nodosum_M_contig1657_9_1, A_nodosum_M_contig93_61_1, A_nodosum_M_contig93_66_1, A_nodosum_M_contig1051_9_1, A_nodosum_M_contig93_3_2, A_nodosum_M_contig793_25_1, A_nodosum_M_contig441_12_2, A_nodosum_M_contig54_9_1, A_nodosum_M_contig409_21_1

Subsystem: reactive oxygen species degradation